Nutrient uptake > metal homeostasis > copper > regulation > copper homeostasis regulator (SPL7)
Setaria viridis, MapMan bin assignment (PLAZA 5.0)

Identifier: 25.4.3.1.1
Parent bin: Nutrient uptake > metal homeostasis > copper > regulation

Genes assigned to this bin (1):
- LOC117849660 (squamosa promoter-binding-like protein 9)
